Protoheme degradation in Homo sapiens

Class: Porphyrin-containing compound metabolism. Proteins placed by automatic annotation (unreviewed entries).

Member: biliverdin reductase (EC 1.3.1.24). Genes: A0A140VJF4
  (4Z,15Z)-bilirubin IXalpha + NAD(+) = biliverdin IXalpha + NADH + H(+) [RHEA:15797]
  (4Z,15Z)-bilirubin IXalpha + NADP(+) = biliverdin IXalpha + NADPH + H(+) [RHEA:15793]
